Base-Excision Repair, AP Site Formation

Organism: Gallus gallus
Source: Reactome R-GGA-73929; GO: base-excision repair, AP site formation (GO:0006285)

Inferred computationally, by protein orthology, from the curated human pathway; names of forms and residue numbers follow that pathway's proteins.

PMID: 11937636, 10583946

Parent pathway: Base Excision Repair
Sub-pathways:
- Depurination
- Depyrimidination

Members (sub-pathways included) (11): 5-MCDG, MBD4, MPG, MUTYH, NEIL1, NEIL2, NEIL3, NTHL1, OGG1, SMUG1, UNG